MapMan bin: Cell cycle organisation > mitosis and meiosis > meiotic recombination > meiotic crossover > class II interference-insensitive crossover pathway > MUS81-independent pathway
Species: Glycine max
Database: MapMan bin assignment (PLAZA 5.0)
Identifier: 13.3.5.5.2.2
Parent bin: Cell cycle organisation > mitosis and meiosis > meiotic recombination > meiotic crossover > class II interference-insensitive crossover pathway
Child terms with annotated genes: Cell cycle organisation > mitosis and meiosis > meiotic recombination > meiotic crossover > class II interference-insensitive crossover pathway > MUS81-independent pathway > endonuclease (FAN1) (3); Cell cycle organisation > mitosis and meiosis > meiotic recombination > meiotic crossover > class II interference-insensitive crossover pathway > MUS81-independent pathway > crosslink repair helicase (HRQ1) (1)

Cell cycle organisation > mitosis and meiosis > meiotic recombination > meiotic crossover > class II interference-insensitive crossover pathway > MUS81-independent pathway > endonuclease (FAN1) (3):
- Glyma.08G259832
- LOC100793881 (fanconi-associated nuclease 1 homolog)
- LOC100796280 (fanconi-associated nuclease 1 homolog)

Cell cycle organisation > mitosis and meiosis > meiotic recombination > meiotic crossover > class II interference-insensitive crossover pathway > MUS81-independent pathway > crosslink repair helicase (HRQ1) (1):
LOC100819522
